L-phenylalanine biosynthesis in Streptomyces nymphaeiformis

Class: Amino-acid biosynthesis. Proteins placed by automatic annotation (unreviewed entries).

Sub-pathway: phenylpyruvate from prephenate
Step 1 of 1: prephenate dehydratase (EC 4.2.1.51). Genes: GGE06_001934 (A0A7W7TXU7), GGE06_003391 (A0A7W7U0L3)
  prephenate + H(+) = 3-phenylpyruvate + CO2 + H2O [RHEA:21648]
